Lipoprotein biosynthesis (diacylglyceryl transfer) in Romboutsia lituseburensis DSM 797

Class: Protein modification. Proteins placed by automatic annotation (unreviewed entries).

Member: phosphatidylglycerol--prolipoprotein diacylglyceryl transferase (EC 2.5.1.145). Genes: lgt (SAMN04515677_105201, A0A1G9QHH0)
  L-cysteinyl-[prolipoprotein] + a 1,2-diacyl-sn-glycero-3-phospho-(1'-sn-glycerol) = an S-1,2-diacyl-sn-glyceryl-L-cysteinyl-[prolipoprotein] + sn-glycerol 1-phosphate + H(+) [RHEA:56712]
